A KEGG organism pathway
Organism: Streptococcus suis D12 (serotype 9) (Prokaryotes > Bacteria > Bacilli > Streptococcus)
Projected from a reference pathway through KEGG orthologs, so not all of it need apply to this organism.

## Reactions
- L-Glutamate => L-Glutamyl 5-phosphate. ATP + L-Glutamate <=> ADP + L-Glutamyl 5-phosphate (R00239, EC 2.7.2.11). Catalysed by glutamate 5-kinase: SSUD12_1379.
- L-Glutamyl 5-phosphate => L-Glutamate 5-semialdehyde. L-Glutamate 5-semialdehyde + Orthophosphate + NADP+ <=> L-Glutamyl 5-phosphate + NADPH + H+ (R03313, EC 1.2.1.41). Catalysed by glutamate-5-semialdehyde dehydrogenase: proA (SSUD12_1378).

## Compounds on the reference map, across all species
CoA; L-Glutamate; Malonyl-CoA; L-Cysteine; L-Proline; Pantetheine; Pantetheine 4'-phosphate; L-Glutamate 5-semialdehyde; L-Glutamyl 5-phosphate; (S)-1-Pyrroline-5-carboxylate; Thienamycin; (5R)-Carbapen-2-em-3-carboxylate; Epithienamycin E; (2S,5S)-trans-Carboxymethylproline; (3S,5S)-Carbapenam-3-carboxylic acid; 8-Dehydroxythienamycin; Northienamycin; OA-6129 B1; OA-6129 B2; N-Acetylthienamycin; Epithienamycin F; OA-6129 A; OA-6129 C; MM 4550; Deacetylepithienamycin F; C20817; C20818; C20819; 2,3-Dihydrothienamycin; C20821; C20822; C20823

The pathway described above: Carbapenem biosynthesis - Streptococcus suis D12 (serotype 9)
KEGG pathway ssk00332
Class: Metabolism > Biosynthesis of other secondary metabolites

Carbapenems are broad-spectrum beta-lactam antibiotics, which are often considered as the antibiotics of last resort. A naturally occurring carbapenem, thienamycin, was first discovered in Streptomyces cattleya. This diagram shows how a simple carbapenem, carbapenem-3-carboxylate, is synthesized from malonyl-CoA and pyrroline-5-carboxylate. For structurally complex carbapenems, such as thienamycin, olivanic acid, epi-thienamycin and carbapenems of the OA-6129 group, uncertainty remains about the mechanism and timing for the inversion of the C-5 carbapenam bridgehead, the desaturation of the C-2/C-3 bond and the attachment of the C-2 and C-6 side chains.

## Related pathways
- Arginine and proline metabolism
